Pantothenate and CoA biosynthesis - Lactiplantibacillus paraplantarum
KEGG pathway lpx00770
Organism: Lactiplantibacillus paraplantarum (Prokaryotes > Bacteria > Bacilli > Lactiplantibacillus)
The steps and any description are KEGG's general ones. This genome's genes are matched to them by orthology.
Class: Metabolism > Metabolism of cofactors and vitamins

[Coenzyme A biosynthesis, pantothenate => CoA (module M00120, complete in this genome)]
1) Pantothenate => D-4'-Phosphopantothenate. ATP + Pantothenate <=> ADP + D-4'-Phosphopantothenate (R03018, EC 2.7.1.33). Catalysed by type I pantothenate kinase: ASU28_08110.
2) D-4'-Phosphopantothenate => (R)-4'-Phosphopantothenoyl-L-cysteine. CTP + D-4'-Phosphopantothenate + L-Cysteine <=> CMP + Diphosphate + (R)-4'-Phosphopantothenoyl-L-cysteine (R04231, EC 6.3.2.5). Catalysed by phosphopantothenoylcysteine decarboxylase / phosphopantothenate---cysteine ligase: ASU28_06680.
3) (R)-4'-Phosphopantothenoyl-L-cysteine => Pantetheine 4'-phosphate. (R)-4'-Phosphopantothenoyl-L-cysteine <=> Pantetheine 4'-phosphate + CO2 (R03269, EC 4.1.1.36). Catalysed by phosphopantothenoylcysteine decarboxylase / phosphopantothenate---cysteine ligase: ASU28_06680.
4) Pantetheine 4'-phosphate <=> Dephospho-CoA. ATP + Pantetheine 4'-phosphate <=> Diphosphate + Dephospho-CoA (R03035, EC 2.7.7.3). Catalysed by pantetheine-phosphate adenylyltransferase: coaD (ASU28_09190).
5) Dephospho-CoA => CoA. ATP + Dephospho-CoA <=> ADP + CoA (R00130, EC 2.7.1.24). Catalysed by dephospho-CoA kinase: ASU28_06200.

[Further reactions]
  2-Dehydropantoate <=> (R)-Pantoate. (R)-Pantoate + NADP+ <=> 2-Dehydropantoate + NADPH + H+ (R02472, EC 1.1.1.169). Catalysed by 2-dehydropantoate 2-reductase: ASU28_10800, ASU28_11765.
  L-Valine <=> 3-Methyl-2-oxobutanoic acid. L-Valine + 2-Oxoglutarate <=> 3-Methyl-2-oxobutanoic acid + L-Glutamate (R01214, EC 2.6.1.42). Catalysed by branched-chain amino acid aminotransferase: ASU28_10315.
  CoA + Apo-[acyl-carrier protein] => Acyl-carrier protein + Adenosine 3',5'-bisphosphate. CoA + Apo-[acyl-carrier protein] <=> Adenosine 3',5'-bisphosphate + Acyl-carrier protein (R01625, EC 2.7.8.7, 2.7.8.-). Catalysed by holo-[acyl-carrier protein] synthase: ASU28_02380; 4'-phosphopantetheinyl transferase: ASU28_06985.
  Pyruvate => (S)-2-Acetolactate. (S)-2-Acetolactate + CO2 <=> 2 Pyruvate (R00226, EC 2.2.1.6). Catalysed by acetolactate synthase I/II/III large subunit: ASU28_01150.
  Pantetheine => Pantetheine 4'-phosphate. ATP + Pantetheine <=> ADP + Pantetheine 4'-phosphate (R02971, EC 2.7.1.33). Catalysed by type I pantothenate kinase: ASU28_08110.
  N-((R)-Pantothenoyl)-L-cysteine => (R)-4'-Phosphopantothenoyl-L-cysteine. ATP + N-((R)-Pantothenoyl)-L-cysteine <=> ADP + (R)-4'-Phosphopantothenoyl-L-cysteine (R04391, EC 2.7.1.33). Catalysed by type I pantothenate kinase: ASU28_08110.

[Modules complete in this genome]
  Coenzyme A biosynthesis, pantothenate => CoA (M00120)
